Coenzyme F0 biosynthesis in Catellatospora coxensis

Class: Cofactor biosynthesis. Proteins placed by automatic annotation (unreviewed entries).

Member: 5-amino-6-(D-ribitylamino)uracil--L-tyrosine 4-hydroxyphenyl transferase (EC 2.5.1.147); 7,8-didemethyl-8-hydroxy-5-deazariboflavin synthase (EC 4.3.1.32). Genes: fbiC (Cco03nite_12170, A0A8J3P5L2)
  5-amino-6-(D-ribitylamino)uracil + L-tyrosine + S-adenosyl-L-methionine = 5-amino-5-(4-hydroxybenzyl)-6-(D-ribitylimino)-5,6-dihydrouracil + 2-iminoacetate + 5'-deoxyadenosine + L-methionine + H(+) [RHEA:55200]
  5-amino-5-(4-hydroxybenzyl)-6-(D-ribitylimino)-5,6-dihydrouracil + S-adenosyl-L-methionine = 7,8-didemethyl-8-hydroxy-5-deazariboflavin + 5'-deoxyadenosine + L-methionine + NH4(+) + H(+) [RHEA:55204]
